Cholesterol metabolism - Mustela nigripes (black-footed ferret)
KEGG pathway mnp04979
Organism: Mustela nigripes (black-footed ferret) (Eukaryotes > Animals > Mammals > Carnivora)
Derived from the reference map by orthology, which does not show that the pathway is active here.
Class: Organismal Systems > Digestive system

[Interactions and regulation (reference wiring, genes placed by orthology)]
* APOC2 activates LPL.
* ABCA1 binds APOA1.
* APOA1 activates LCAT.
* APOC1 activates LCAT.
* APOH activates LPL.
* ANGPTL8 activates ANGPTL3/ANGPTL4.
* ANGPTL3/ANGPTL4 inhibits LPL.
* APOA1 binds ABCA1.
* APOB binds SORT1 and LDLR.
* APOE binds LRP1/LRP2.
* LRPAP1 inhibits LRP1/LRP2.
* MYLIP ubiquitinates LDLR.
* NPC1 binds OSBPL5.
* VDAC1 group (VDAC1, VDAC2, VDAC3, 131998822 [VDAC1], 132017710 [VDAC3]) binds TSPO2/TSPO.
* TSPO2/TSPO binds VDAC1 group.
* VDAC1 group binds STAR.
* SORT1 binds APOB.

[Genes]
* 132013556: sterol 26-hydroxylase, mitochondrial [K00488; EC 1.14.15.15]
* 132014032: cytochrome P450 7A1 [K00489; EC 1.14.14.23]
* SOAT2 (132020716): sterol O-acyltransferase 2 [K00637; EC 2.3.1.26]
* SOAT1 (132025478): sterol O-acyltransferase 1 isoform X1 [K00637; EC 2.3.1.26]
* LCAT (132005518): phosphatidylcholine-sterol acyltransferase isoform X1 [K00650; EC 2.3.1.43]
* LIPA (132016210): lysosomal acid lipase/cholesteryl ester hydrolase [K01052; EC 3.1.1.13]
* LPL (131998803): lipoprotein lipase [K01059; EC 3.1.1.34]
* APOE (132005268): apolipoprotein E [K04524]
* LRP1 (132019826): prolow-density lipoprotein receptor-related protein 1 isoform X1 [K04550]
* ABCA1 (132024543): ATP-binding cassette, subfamily A (ABC1), member 1 [K05641]
* ABCB11 (132013810): bile salt export pump isoform X1 [K05664]
* ABCG5 (132021598): ATP-binding cassette sub-family G member 5 isoform X1 [K05683]
* ABCG8 (132021600): ATP-binding cassette sub-family G member 8 [K05684]
* TSPO2 (132018080): translocator protein 2 isoform X1 [K05770]
* TSPO (132019141): translocator protein [K05770]
* 131998822: voltage-dependent anion-selective channel protein 1-like [K05862]
* VDAC1 (132028515): voltage-dependent anion-selective channel protein 1 isoform X1 [K05862]
* VAPA (132023472): vesicle-associated membrane protein-associated protein A [K06096]
* LRP2 (132013812): low density lipoprotein-related protein 2 [K06233]
* CD36 (132015992): platelet glycoprotein 4 [K06259]
* APOA1 (132012831): apolipoprotein A-I [K08757]
* APOA2 (132026009): apolipoprotein A-II [K08758]
* APOC3 (132012842): apolipoprotein C-III [K08759]
* APOA4 (132012852): apolipoprotein A-IV [K08760]
* PLTP (132021977): phospholipid transfer protein [K08761]
* ANGPTL4 (132010883): angiopoietin-related protein 4 [K08767]
* MYLIP (132017621): E3 ubiquitin-protein ligase MYLIP isoform X1 [K10637; EC 2.3.2.27]
* VAPB (132022058): vesicle-associated membrane protein-associated protein B [K10707]
* NPC1 (132022989): Niemann-Pick C1 protein [K12385]
* SORT1 (132001250): sortilin [K12388]
* LDLR (132010994): low-density lipoprotein receptor [K12473]
* NPC2 (132000173): Niemann-Pick C2 protein [K13443]
* SCARB1 (132023072): scavenger receptor class B member 1 isoform X1 [K13885]
* NCEH1 (132012045): neutral cholesterol ester hydrolase 1 isoform X1 [K14349; EC 3.1.1.-]
* APOB (132021165): apolipoprotein B-100 [K14462]
* VDAC2 (132016531): LOW QUALITY PROTEIN: voltage-dependent anion-selective channel protein 2 [K15040]
* VDAC3 (132006612): voltage-dependent anion-selective channel protein 3 isoform X1 [K15041]
* 132017710: voltage-dependent anion-selective channel protein 3-like [K15041]
* STAR (132006443): steroidogenic acute regulatory protein, mitochondrial [K16931]
* APOH (132003739): beta-2-glycoprotein 1 [K17305]
* OSBPL5 (132017118): oxysterol-binding protein-related protein 5 [K20464]
* LIPC (131999239): hepatic triacylglycerol lipase [K22283; EC 3.1.1.3]
* LIPG (132023618): endothelial lipase [K22284; EC 3.1.1.3]
* APOC1 (132005271): apolipoprotein C-I [K22286]
* APOC2 (132005270): apolipoprotein C-II [K22287]
* ANGPTL3 (132000950): angiopoietin-like 3 [K22288]
* ANGPTL8 (132010997): angiopoietin-like 8 [K22289]
* LRPAP1 (132004020): alpha-2-macroglobulin receptor-associated protein [K22290]
